7,8-dihydroneopterin triphosphate biosynthesis in Spelaeicoccus albus

Class: Cofactor biosynthesis. Proteins placed by automatic annotation (unreviewed entries).

Sub-pathway: 7,8-dihydroneopterin triphosphate from GTP
Step 1 of 1: GTP cyclohydrolase I (EC 3.5.4.16). Genes: folE (BJY26_002078, A0A7Z0D2P8), folE (BJY26_003739, A0A7Z0D5Y5)
  GTP + H2O = 7,8-dihydroneopterin 3'-triphosphate + formate + H(+) [RHEA:17473]
